MapMan bin: Protein biosynthesis > ribosome biogenesis > large ribosomal subunit (LSU) > LSU processome > pre-60S ribosomal subunit nuclear assembly > assembly factor (RID3)
Species: Cucumis sativus
Database: MapMan bin assignment (MapMan store resource 536)
Identifier: 17.1.2.2.1.13
Parent bin: Protein biosynthesis > ribosome biogenesis > large ribosomal subunit (LSU) > LSU processome > pre-60S ribosomal subunit nuclear assembly

Genes assigned to this bin (3):
- csav3_1g009550
- csav3_4g008220
- csav3_4g034460
